Phosphatidylethanolamine biosynthesis in Saccharothrix syringae

Class: Phospholipid metabolism. Proteins placed by automatic annotation (unreviewed entries).

Sub-pathway: phosphatidylethanolamine from CDP-diacylglycerol
Step 2 of 2: phosphatidylserine decarboxylase (EC 4.1.1.65). Genes: psd (EKG83_02235, A0A5Q0GQT9)
  a 1,2-diacyl-sn-glycero-3-phospho-L-serine + H(+) = a 1,2-diacyl-sn-glycero-3-phosphoethanolamine + CO2 [RHEA:20828]
